Pathway: Motor proteins - Hyalella azteca
KEGG pathway hazt04814
Organism: Hyalella azteca (Eukaryotes > Animals > other Arthropods > Crustaceans)
Derived from the reference map by orthology, which does not show that the pathway is active here.
Class: Cellular Processes > Cell motility

Genes
Dhc64C (108679838): dynein heavy chain, cytoplasmic [K10413]
btv (108681264): cytoplasmic dynein 2 heavy chain 1 [K10414]
108677965: cytoplasmic dynein 1 intermediate chain isoform X1 [K10415]
Dlic (108682351): cytoplasmic dynein 1 light intermediate chain 1-like [K10416]
108677106: dynein light chain 2, cytoplasmic isoform X1 [K10418]
robl (108670675): dynein light chain roadblock-type 2 [K10419]
Dlc90F (108669749): dynein light chain Tctex-type 1 [K10420]
Dhc36C (108669505): dynein axonemal heavy chain 7-like [K10408]
Dhc1 (108673426): LOW QUALITY PROTEIN: dynein axonemal heavy chain 5 [K10408]
Dhc93AB (108676290): dynein beta chain, ciliary-like [K10408]
108677252: dynein intermediate chain 2, ciliary-like [K10409]
Dnai2 (108668586): dynein axonemal intermediate chain 2 [K11143]
108671808: axonemal dynein light intermediate polypeptide 1 [K10410]
108678737: 33 kDa inner dynein arm light chain, axonemal [K10410]
108673236: dynein axonemal light chain 1 [K10411]
108666348: dynein axonemal light chain 4 [K10412]
DCTN1-p150 (108675740): dynactin subunit 1 isoform X1 [K04648]
DCTN2-p50 (108678665): dynactin subunit 2 [K10424]
DCTN3-p24 (108679201): uncharacterized protein LOC108679201 isoform X1 [K10425]
DCTN4-p62 (108667659): dynactin subunit 4 [K10426]
DCTN5-p25 (108682094): dynactin subunit 5-like [K10427]
DCTN6-p27 (108674469): dynactin subunit 6-like [K10428]
Arp1 (108675343): beta-centractin isoform X1 [K16575]
Arp10 (108666119): actin-related protein 10 [K16576]
cpa (108672571): F-actin-capping protein subunit alpha [K10364]
cpb (108676764): F-actin-capping protein subunit beta [K10365]
108674157: bicaudal D-related protein homolog [K16756]
108679147: protein Hook homolog 3 [K16536]
108666907: tubulin alpha-3 chain [K07374]
108666909: tubulin alpha-3 chain-like [K07374]
108667405: tubulin alpha-8 chain [K07374]
108672241: tubulin alpha-3 chain [K07374]
108672504: tubulin alpha chain [K07374]
108674009: tubulin alpha-3 chain [K07374]
108675683: tubulin alpha-3 chain isoform X1 [K07374]
108677047: tubulin alpha-3 chain-like [K07374]
108677051: tubulin alpha-1A chain isoform X1 [K07374]
108677303: tubulin alpha-3 chain-like [K07374]
108681537: tubulin alpha chain-like [K07374]
108664742: tubulin beta-1 chain-like [K07375]
108670953: tubulin beta chain [K07375]
108670954: tubulin beta chain-like [K07375]
108673799: tubulin beta-1 chain [K07375]
108678976: tubulin beta chain [K07375]
108679924: tubulin beta chain isoform X1 [K07375]
108680178: tubulin beta chain [K07375]
108680359: tubulin beta-2 chain [K07375]
108680416: tubulin beta chain isoform X1 [K07375]
108675689: tubulin gamma-1 chain isoform X1 [K10389]
108679081: kinesin heavy chain [K10396; EC 5.6.1.3]
108679198: kinesin heavy chain [K10396; EC 5.6.1.3]
Klc (108668399): kinesin light chain isoform X1 [K10407]
Klp64D (108673088): kinesin-like protein KIF3A [K10394]
108677933: kinesin-like protein KIF3B [K20196]
108678519: kinesin-like protein KIF17 [K20198]
108678489: LOW QUALITY PROTEIN: kinesin-like protein unc-104 [K10392]
Khc-73 (108674644): kinesin-like protein KIF13A isoform X5 [K17914]
108676295: kinesin-like protein KIF14 [K17915]
108675419: chromosome-associated kinesin KIF4A [K10395]
108677011: chromosome-associated kinesin KIF4-like [K10395]
Klp31E (108669325): kinesin-like protein KIF21B [K24185]
108674910: kinesin-like protein 2 [K24186]
108668015: kinesin-like protein KIF11 [K10398]
108665714: kinesin-like protein KIF20B [K10402]
pav (108676695): kinesin-like protein KIF23 isoform X1 [K17387]
108683222: centromere-associated protein E [K11498]
108683456: kinesin-like protein KIF18B [K10401]
108670552: uncharacterized protein LOC108670552 [K10404]
108673440: uncharacterized protein LOC108673440 isoform X1 [K10404]
108666823: kinesin-like protein KIF2A isoform X3 [K10393]
108666634: carboxy-terminal kinesin 2 [K10405; EC 5.6.1.4]
108672222: kinesin-like protein KIFC1 [K10405; EC 5.6.1.4]
108666004: unconventional myosin-Ia [K10356]
Myo31DF (108675831): unconventional myosin ID [K10356]
Myo61F (108675941): unconventional myosin IC [K10356]
108678398: unconventional myosin-Ie [K10356]
108664714: uncharacterized protein LOC108664714 [K08834; EC 2.7.11.1]
108674773: neither inactivation nor afterpotential protein
